Organism: Pseudomonas tritici. Proteins placed by automatic annotation (unreviewed entries).

Member: 3-deoxy-8-phosphooctulonate synthase (EC 2.5.1.55). Genes: kdsA (HU722_0007505, A0A8H9Z297)
  D-arabinose 5-phosphate + phosphoenolpyruvate + H2O = 3-deoxy-alpha-D-manno-2-octulosonate-8-phosphate + phosphate [RHEA:14053]
Member: UDP-glucuronic acid oxidase (UDP-4-keto-hexauronic acid decarboxylating) (EC 1.1.1.305); UDP-4-amino-4-deoxy-L-arabinose formyltransferase (EC 2.1.2.13). Genes: arnA (HU722_0015210, A0A8H9YWR3)
  UDP-alpha-D-glucuronate + NAD(+) = UDP-beta-L-threo-pentopyranos-4-ulose + CO2 + NADH [RHEA:24702]
  UDP-4-amino-4-deoxy-beta-L-arabinose + (6R)-10-formyltetrahydrofolate = UDP-4-deoxy-4-formamido-beta-L-arabinose + (6S)-5,6,7,8-tetrahydrofolate + H(+) [RHEA:24706]
Member: undecaprenyl-phosphate 4-deoxy-4-formamido-L-arabinose transferase (EC 2.4.2.53). Genes: arnC (HU722_0015205, A0A8H9YWY3)
  UDP-4-deoxy-4-formamido-beta-L-arabinose + di-trans,octa-cis-undecaprenyl phosphate = 4-deoxy-4-formamido-alpha-L-arabinopyranosyl di-trans,octa-cis-undecaprenyl phosphate + UDP [RHEA:27722]
Member: 4-deoxy-4-formamido-L-arabinose-phosphoundecaprenol deformylase (EC 3.5.1.n3). Genes: arnD (HU722_0015215, A0A8H9YXB9)
  4-deoxy-4-formamido-alpha-L-arabinopyranosyl di-trans,octa-cis-undecaprenyl phosphate + H2O = 4-amino-4-deoxy-alpha-L-arabinopyranosyl di-trans,octa-cis-undecaprenyl phosphate + formate [RHEA:27734]
Member: Kdo2-lipid IVA acyltransferase (EC 2.3.1.241). Genes: lpxL (HU722_0020515, A0A8H9YZC4)
  an alpha-Kdo-(2->4)-alpha-Kdo-(2->6)-lipid IVA + a fatty acyl-[ACP] = an alpha-Kdo-(2->4)-alpha-Kdo-(2->6)-(acyl)-lipid IVA + holo-[ACP] [RHEA:69396]
Other members. Genes: arnE (HU722_0015225, A0A8H9YX84), arnF (HU722_0015230, A0A8I0CYA1)

Pathway: lipopolysaccharide biosynthesis (bacterial outer membrane biogenesis) in Pseudomonas tritici.
